# beta-Lactam resistance - Orientia tsutsugamushi Boryong
KEGG pathway ots01501
Organism: Orientia tsutsugamushi Boryong (Prokaryotes > Bacteria > Alphaproteobacteria > Orientia)
Derived from the reference map by orthology, which does not show that the pathway is active here.
Class: Human Diseases > Drug resistance: antimicrobial

## Interactions and regulation (reference wiring, genes placed by orthology)
beta-Lactam antibiotics inhibits pbpA1, pbpA2 and tolC.
beta-Lactam antibiotics indirectly activates ampG1.

## Genes
ampG1 (OTBS_0516): permease of the major facilitator superfamily [K08218]
tolC (OTBS_0400): outer membrane efflux protein [K12340]
pbpA1 (OTBS_2173): Penicillin-binding protein [K05515; EC 3.4.16.4]
pbpA2 (OTBS_0700): penicillin-binding protein [K03587; EC 3.4.16.4]
